Type V secretion system in Sphingosinicella microcystinivorans B-9

Genome GCF_003967095.1 (Alphaproteobacteria); 2 of 4 orthologous groups present.

- FhaC, Two-partner (type Vb) secretion system  protein, HlyB/FhaC/ShlB/HecB family (COG2831): SmB9_RS08600 (WP_121047621.1, 567 aa)
- TamB, Autotransporter translocation and assembly protein TamB (COG2911): SmB9_RS11925 (WP_121048180.1, 1404 aa)
Not found in this genome: Hia (COG5295), EstA (COG5571)
